Lysine biosynthesis in Anthocerotibacter panamensis C109

Genome GCF_018389385.1 (Cyanobacteriota); 9 of 12 orthologous groups present.

- MetL1, Aspartate kinase (COG0527; EC 2.7.2.4): IL331_RS17025 (WP_218080557.1, 591 aa)
- Asd, Aspartate-semialdehyde dehydrogenase (COG0136; EC 1.2.1.11): IL331_RS17710 (WP_218080687.1, 332 aa)
- DapA, 4-hydroxy-tetrahydrodipicolinate synthase (COG0329; EC 4.3.3.7): IL331_RS07830 (WP_218082552.1, 299 aa)
- DapB, 4-hydroxy-tetrahydrodipicolinate reductase (COG0289; EC 1.17.1.8): IL331_RS06070 (WP_218082222.1, 271 aa)
- AbgB, N-acetyldiaminopimelate deacetylase (COG1473; EC 3.5.1.47): IL331_RS02230 (WP_245395567.1, 403 aa)
- DapF, Diaminopimelate epimerase (COG0253; EC 5.1.1.7): IL331_RS08280 (WP_218082633.1, 283 aa)
- LysA, Diaminopimelate decarboxylase (COG0019; EC 4.1.1.20): IL331_RS08300 (WP_218082637.1, 440 aa)
- ARO8, 2-aminoadipate aminotransferase (COG1167; EC 2.6.1.39): IL331_RS11170 (WP_245395665.1, 489 aa)
- LysX, LysW-2-aminoadipate ligase (COG0189; EC 6.3.2.43): IL331_RS09490 (WP_218082865.1, 313 aa)
Not found in this genome: DapD (COG2171), Lys2b (COG3320), Saccharopine reductase (COG1748)
